Glycerol degradation via glycerol kinase pathway in Ruania alba

Class: Polyol metabolism. Proteins placed by automatic annotation (unreviewed entries).

Sub-pathway: sn-glycerol 3-phosphate from glycerol
Step 1 of 1: glycerol kinase (EC 2.7.1.30). Genes: glpK (SAMN04488554_0156, A0A1H5BP97)
  glycerol + ATP = sn-glycerol 3-phosphate + ADP + H(+) [RHEA:21644]
